# Histidine metabolism - Comamonas kerstersii
KEGG pathway cke00340
Organism: Comamonas kerstersii (Prokaryotes > Bacteria > Betaproteobacteria > Comamonas)
Genes are placed on KEGG's reference pathway by orthology. The organism may not use every step.
Class: Metabolism > Amino acid metabolism

Histidine biosynthesis, PRPP => histidine (module M00026, complete in this genome)
1. 5-Phospho-alpha-D-ribose 1-diphosphate <=> 1-(5-Phospho-D-ribosyl)-ATP. 1-(5-Phospho-D-ribosyl)-ATP + Diphosphate <=> ATP + 5-Phospho-alpha-D-ribose 1-diphosphate (R01071, EC 2.4.2.17). Catalysed by ATP phosphoribosyltransferase: B5M06_07850; ATP phosphoribosyltransferase regulatory subunit: B5M06_01090.
2. 1-(5-Phospho-D-ribosyl)-ATP => Phosphoribosyl-AMP. 1-(5-Phospho-D-ribosyl)-ATP + H2O <=> Phosphoribosyl-AMP + Diphosphate (R04035, EC 3.6.1.31). Catalysed by phosphoribosyl-ATP pyrophosphohydrolase: B5M06_07905.
3. Phosphoribosyl-AMP => 5-(5-Phospho-D-ribosylaminoformimino)-1-(5-phosphoribosyl)-imidazole-4-carboxamide. Phosphoribosyl-AMP + H2O <=> 5-(5-Phospho-D-ribosylaminoformimino)-1-(5-phosphoribosyl)-imidazole-4-carboxamide (R04037, EC 3.5.4.19). Catalysed by phosphoribosyl-AMP cyclohydrolase: hisI (B5M06_07900).
4. 5-(5-Phospho-D-ribosylaminoformimino)-1-(5-phosphoribosyl)-imidazole-4-carboxamide <=> N-(5'-Phospho-D-1'-ribulosylformimino)-5-amino-1-(5''-phospho-D-ribosyl)-4-imidazolecarboxamide (R04640, EC 5.3.1.16). Catalysed by phosphoribosylformimino-5-aminoimidazole carboxamide ribotide isomerase: B5M06_07885.
5. N-(5'-Phospho-D-1'-ribulosylformimino)-5-amino-1-(5''-phospho-D-ribosyl)-4-imidazolecarboxamide => D-erythro-1-(Imidazol-4-yl)glycerol 3-phosphate. N-(5'-Phospho-D-1'-ribulosylformimino)-5-amino-1-(5''-phospho-D-ribosyl)-4-imidazolecarboxamide + L-Glutamine <=> D-erythro-1-(Imidazol-4-yl)glycerol 3-phosphate + 1-(5'-Phosphoribosyl)-5-amino-4-imidazolecarboxamide + L-Glutamate (R04558, EC 4.3.2.10). Catalysed by imidazole glycerol-phosphate synthase subunit HisF: B5M06_07895; imidazole glycerol-phosphate synthase subunit HisH: B5M06_07880.
6. D-erythro-1-(Imidazol-4-yl)glycerol 3-phosphate => 3-(Imidazol-4-yl)-2-oxopropyl phosphate. D-erythro-1-(Imidazol-4-yl)glycerol 3-phosphate <=> 3-(Imidazol-4-yl)-2-oxopropyl phosphate + H2O (R03457, EC 4.2.1.19). Catalysed by imidazoleglycerol-phosphate dehydratase: B5M06_07875.
7. 3-(Imidazol-4-yl)-2-oxopropyl phosphate <=> L-Histidinol phosphate. L-Histidinol phosphate + 2-Oxoglutarate <=> 3-(Imidazol-4-yl)-2-oxopropyl phosphate + L-Glutamate (R03243, EC 2.6.1.9). Catalysed by histidinol-phosphate aminotransferase: B5M06_07870, B5M06_11800.
8. L-Histidinol phosphate => L-Histidinol. L-Histidinol phosphate + H2O <=> L-Histidinol + Orthophosphate (R03013, EC 3.1.3.15). Catalysed by histidinol-phosphatase: B5M06_09940.
9. L-Histidinol => L-Histidinal. L-Histidinol + NAD+ <=> L-Histidinal + NADH + H+ (R03012, EC 1.1.1.23). Catalysed by histidinol dehydrogenase: B5M06_07855.
10. L-Histidinal => L-Histidine. L-Histidinal + H2O + NAD+ <=> L-Histidine + NADH + H+ (R01163, EC 1.1.1.23). Catalysed by histidinol dehydrogenase: B5M06_07855.

Further reactions
  L-Glutamate + L-Cysteine => gamma-L-Glutamyl-L-cysteine. ATP + L-Glutamate + L-Cysteine <=> ADP + Orthophosphate + gamma-L-Glutamyl-L-cysteine (R00894, EC 6.3.2.2). Catalysed by glutamate---cysteine ligase: B5M06_06410, B5M06_11015.
  N-Methylhistamine => Methylimidazole acetaldehyde. N-Methylhistamine + H2O + Oxygen <=> Methylimidazole acetaldehyde + Ammonia + Hydrogen peroxide (R04674, EC 1.4.3.4). Catalysed by monoamine oxidase: B5M06_03855.

Modules complete in this genome
  Histidine biosynthesis, PRPP => histidine (M00026)
